Selenocysteinyl-tRNA(Sec) biosynthesis in Paenibacillus aquistagni

Class: Aminoacyl-tRNA biosynthesis. Proteins placed by automatic annotation (unreviewed entries).

Sub-pathway: L-seryl-tRNA(Sec) from L-serine and tRNA(Sec)
Step 1 of 1: serine--tRNA ligase (EC 6.1.1.11). Genes: serS (SAMN06295960_4712, A0A1X7LZK6)
  tRNA(Sec) + L-serine + ATP = L-seryl-tRNA(Sec) + AMP + diphosphate + H(+) [RHEA:42580]
  tRNA(Ser) + L-serine + ATP = L-seryl-tRNA(Ser) + AMP + diphosphate + H(+) [RHEA:12292]
